Fatty acid beta-oxidation in Bradymonas sediminis

Class: Lipid metabolism. Proteins placed by automatic annotation (unreviewed entries).

Member: 3-hydroxyacyl-CoA dehydrogenase (EC 1.1.1.35). Genes: fadJ (DN745_00535, A0A2Z4FG40), DN745_13875 (A0A2Z4FNT0)
  a (3S)-3-hydroxyacyl-CoA + NAD(+) = a 3-oxoacyl-CoA + NADH + H(+) [RHEA:22432]
